# Photosynthesis > photophosphorylation > photosystem II > repair and reassembly cycle > assembly factor (CYP38)

Organism: Physcomitrium patens
Source: MapMan bin assignment (MapMan store resource 542)

Genes assigned to this bin (3):
- pp3c15_550v3.1
- pp3c26_630v3.1
- pp3c9_660v3.1

Identifier: 1.1.1.4.8
Parent bin: Photosynthesis > photophosphorylation > photosystem II > repair and reassembly cycle
